Teichoic acid biosynthesis in Symbiobacterium thermophilum IAM 14863

Class: Cell wall biogenesis. Proteins placed by automatic annotation (unreviewed entries).

Member: N-acetylglucosaminyldiphosphoundecaprenol N-acetyl-beta-D-mannosaminyltransferase (EC 2.4.1.187). Genes: STH138 (Q67T70)
  UDP-N-acetyl-alpha-D-mannosamine + N-acetyl-alpha-D-glucosaminyl-di-trans,octa-cis-undecaprenyl diphosphate = N-acetyl-beta-D-mannosaminyl-(1->4)-N-acetyl-alpha-D-glucosaminyl di-trans,octa-cis-undecaprenyl diphosphate + UDP + H(+) [RHEA:16053]
